Pathway: Ribosome - Shewanella dokdonensis
KEGG pathway sdk03010
Organism: Shewanella dokdonensis (Prokaryotes > Bacteria > other Gammaproteobacteria > Shewanella)
Genes are placed on KEGG's reference pathway by orthology. The organism may not use every step.
Class: Genetic Information Processing > Translation

Genes:
  KHX94_00295: 16S ribosomal RNA [K01977]
  KHX94_07370: 16S ribosomal RNA [K01977]
  KHX94_07850: 16S ribosomal RNA [K01977]
  KHX94_08480: 16S ribosomal RNA [K01977]
  KHX94_08860: 16S ribosomal RNA [K01977]
  KHX94_10285: 16S ribosomal RNA [K01977]
  KHX94_14310: 16S ribosomal RNA [K01977]
  KHX94_00280: 23S ribosomal RNA [K01980]
  KHX94_07355: 23S ribosomal RNA [K01980]
  KHX94_07835: 23S ribosomal RNA [K01980]
  KHX94_08475: 23S ribosomal RNA [K01980]
  KHX94_08865: 23S ribosomal RNA [K01980]
  KHX94_10290: 23S ribosomal RNA [K01980]
  KHX94_14315: 23S ribosomal RNA [K01980]
  rrf (KHX94_00270): 5S ribosomal RNA [K01985]
  rrf (KHX94_07335): 5S ribosomal RNA [K01985]
  rrf (KHX94_07345): 5S ribosomal RNA [K01985]
  rrf (KHX94_07825): 5S ribosomal RNA [K01985]
  rrf (KHX94_08470): 5S ribosomal RNA [K01985]
  rrf (KHX94_08870): 5S ribosomal RNA [K01985]
  rrf (KHX94_10295): 5S ribosomal RNA [K01985]
  rrf (KHX94_14325): 5S ribosomal RNA [K01985]
  rpsA (KHX94_18240): 30S ribosomal protein S1 [K02945]
  rpsC (KHX94_07685): 30S ribosomal protein S3 [K02982]
  rpsD (KHX94_07595): 30S ribosomal protein S4 [K02986]
  rpsE (KHX94_07630): 30S ribosomal protein S5 [K02988]
  rpsF (KHX94_06295): 30S ribosomal protein S6 [K02990]
  rpsG (KHX94_07735): 30S ribosomal protein S7 [K02992]
  rpsI (KHX94_06330): 30S ribosomal protein S9 [K02996]
  rpsJ (KHX94_07720): 30S ribosomal protein S10 [K02946]
  rpsK (KHX94_07600): 30S ribosomal protein S11 [K02948]
  rpsL (KHX94_07740): 30S ribosomal protein S12 [K02950]
  rpsM (KHX94_07605): 30S ribosomal protein S13 [K02952]
  rpsN (KHX94_07650): 30S ribosomal protein S14 [K02954]
  rpsO (KHX94_04485): 30S ribosomal protein S15 [K02956]
  rpsP (KHX94_15195): 30S ribosomal protein S16 [K02959]
  rpsQ (KHX94_07670): 30S ribosomal protein S17 [K02961]
  rpsR (KHX94_06285): 30S ribosomal protein S18 [K02963]
  rpsS (KHX94_07695): 30S ribosomal protein S19 [K02965]
  rpsU (KHX94_02605): 30S ribosomal protein S21 [K02970]
  rplA (KHX94_07765): 50S ribosomal protein L1 [K02863]
  rplB (KHX94_07700): 50S ribosomal protein L2 [K02886]
  rplD (KHX94_07710): 50S ribosomal protein L4 [K02926]
  rplE (KHX94_07655): 50S ribosomal protein L5 [K02931]
  rplF (KHX94_07640): 50S ribosomal protein L6 [K02933]
  rplI (KHX94_06280): 50S ribosomal protein L9 [K02939]
  rplJ (KHX94_07760): 50S ribosomal protein L10 [K02864]
  rplK (KHX94_07770): 50S ribosomal protein L11 [K02867]
  rplL (KHX94_07755): 50S ribosomal protein L7/L12 [K02935]
  rplM (KHX94_06335): 50S ribosomal protein L13 [K02871]
  rplN (KHX94_07665): 50S ribosomal protein L14 [K02874]
  rplO (KHX94_07620): 50S ribosomal protein L15 [K02876]
  rplP (KHX94_07680): 50S ribosomal protein L16 [K02878]
  rplQ (KHX94_07585): 50S ribosomal protein L17 [K02879]
  rplR (KHX94_07635): 50S ribosomal protein L18 [K02881]
  rplS (KHX94_15210): 50S ribosomal protein L19 [K02884]
  rplT (KHX94_18620): 50S ribosomal protein L20 [K02887]
  rplU (KHX94_04785): 50S ribosomal protein L21 [K02888]
  rplV (KHX94_07690): 50S ribosomal protein L22 [K02890]
  rplX (KHX94_07660): 50S ribosomal protein L24 [K02895]
  rplY (KHX94_19370): 50S ribosomal protein L25 [K02897]
  rpmA (KHX94_04780): 50S ribosomal protein L27 [K02899]
  rpmB (KHX94_07530): 50S ribosomal protein L28 [K02902]
  rpmC (KHX94_07675): 50S ribosomal protein L29 [K02904]
  rpmD (KHX94_07625): 50S ribosomal protein L30 [K02907]
  rpmE (KHX94_11070): 50S ribosomal protein L31 [K02909]
  rpmF (KHX94_00630): 50S ribosomal protein L32 [K02911]
  rpmG (KHX94_07525): 50S ribosomal protein L33 [K02913]
  rpmH (KHX94_08640): 50S ribosomal protein L34 [K02914]
  rpmI (KHX94_18615): 50S ribosomal protein L35 [K02916]
  rpmJ (KHX94_07610): 50S ribosomal protein L36 [K02919]
